Pathway: Neuroactive ligand signaling - Poecilia reticulata (guppy)
KEGG pathway pret04082
Organism: Poecilia reticulata (guppy) (Eukaryotes > Animals > Fishes > other Teleostei)
Projected from a reference pathway through KEGG orthologs, so not all of it need apply to this organism.
Class: Environmental Information Processing > Signaling molecules and interaction

Neuroactive ligand signaling is a process where receptors and ligands on the cell membrane initiate intracellular signaling pathways. It plays a crucial role in the development of various brain disorders.

[Interactions and regulation (reference wiring, genes placed by orthology)]
* Key: -> activation, -| inhibition, => induced expression, =| repressed expression, --- binding, -+- dissociation, ..> indirect effect, -/- lost interaction, ... state change.
* L-Glutamate is linked to grm1a group (grm1a, grm1b, grm5b, grm5a), grm2b group (grm2b, grm2a, grm3, grm6a, grm6b, grm7, grm8a, 103466706 [GRM3], 103464721 [GRM4], 103467650 [GRM4], 103467507 [GRM7]), grin3a group (grin3a, grin3ba, grin3bb, grin1b, grin1a, grin2aa, grin2ba, grin2bb, grin2ca, grin2da, grin2db, 103481634 [GRIN2C]), gria1a group (gria1a, gria1b, gria2b, gria3b, gria3a, gria4a, gria4b, 103470494 [GRIA2]), grik1a group (grik1a, grik2, grik3, grik4, grik5, 103474988 [GRIK1], 103457461 [GRIK2], 103472527 [GRIK5]) and slc1a1 group (slc1a1, slc1a2a, slc1a3a, slc1a6, slc1a8b, slc1a7b, slc1a7a, 103458696 [SLC1A1], 103467143 [SLC1A1], 103467144 [SLC1A1], 103467146 [SLC1A1], 103467226 [SLC1A1], 103474103 [SLC1A3], 103479781 [SLC1A3], 103463214 [SLC1A7], 145551263 [SLC1A7]) (relation type not given)
* grm1a group -> 103463549 [GNAQ] group (103463549 [GNAQ], 103470235 [GNAQ], 103473464 [GNAQ], 103473465 [GNAQ]); gnas/103464384 [GNAS]
* 103463549 [GNAQ] group -> plcb1l group (plcb1l, plcb4b, plcb2, plcb3, 103476610 [PLCB])
* plcb1l group is linked to prkcab group (prkcab, prkcaa, prkcba, prkcbb, prkcg) via Diacylglycerol
* gnas/103464384 [GNAS] -> adcy2b group (adcy2b, adcy2a, adcy3b, adcy3a, adcy5, adcy6a, adcy7, adcy8, adcy9a, adcy9b, 103463403 [ADCY1], 103479636 [ADCY1], 108167103 [ADCY1], 103467316 [ADCY6], 103457562 [ADCY8], 103481184 [ADCY8])
* adcy2b group is linked to prkacba group (prkacba, prkacaa, prkacbb, prkacab) via 3',5'-Cyclic AMP
* grm2b group -> gnb5b group (gnb5b, gnb5a, gnai1, gnai2b, gnai3, gnao1b, gnao1a, gnb1b, gnb1, gnb3b, gnb3a, gng3, gng4, gng5, gng7, gng10, gngt1, gngt2b, gng2, gng12b, gng12a, gnb4, gng8, 103465228 [GNAI], 103466076 [GNAI], 103468179 [GNG5], 103479858 [GNG5], 103469304 [GNG7], 103465545 [GNG10])
* gnb5b group -| adcy2a group (adcy2b, adcy2a, adcy3b, adcy3a, adcy5, adcy6a, adcy7, adcy8, adcy9a, adcy9b, gabrr2a, gabrr3a, 103463403 [ADCY1], 103479636 [ADCY1], 108167103 [ADCY1], 103467316 [ADCY6], 103457562 [ADCY8], 103481184 [ADCY8], 103456734 [GABRR], 103457987 [GABRR], 103457991 [GABRR], 103458816 [GABRR])
* Calcium cation/Sodium cation is linked to grin3a group (relation type not given)
* Sodium cation is linked to gria1a group (relation type not given)
* L-Adrenaline/L-Noradrenaline is linked to adra1d group (adra1d, adra1b, adra1aa, adra1ab, 103476339 [ADRA1B]), adrb1/103475673 [ADRB2], adra2a group (adra2a, adra2b, adra2c, adra2db, 103476774 [ADRA2A], 103462980 [ADRA2C], 103480445 [ADRA2C]) and slc6a2 (relation type not given)
* adra1d group -> gna11b group (gna11b, 103463549 [GNAQ], 103470235 [GNAQ], 103473464 [GNAQ], 103473465 [GNAQ])
* gna11b group -> plcb1l group
* adra2a group -> gnb5b group
* gnb5b group -| adcy2b group
* adrb1/103475673 [ADRB2] -> gnas/103464384 [GNAS]
* L-Adrenaline/L-Noradrenaline is linked to slc18a1/slc18a2 (relation type not given)
* Sodium cation/Calcium cation is linked to grik1a group (relation type not given)
* L-Glutamate is linked to slc17a8 (relation type not given)
* Histamine is linked to hrh1, hrh2a/hrh2b and 103463815 [HRH3]/103479572 [HRH3] (relation type not given)
* 103463815 [HRH3]/103479572 [HRH3] -> gnb5b group
* hrh2a/hrh2b -> gnas/103464384 [GNAS]
* hrh1 -> gna11b group
* Histamine is linked to slc18a1/slc18a2 (relation type not given)
* 4-Aminobutanoate is linked to gabbr2/gabbr1a, gabrr2a group (gabrr2a, gabrr3a, gabra2a, gabra3, gabra5, gabra2b, gabra4, gabra6a, gabra6b, gabra1, gabrb1, gabrb3, gabrb2a, gabrb2b, gabrd, gabrg1, gabrg3, gabrg2, gabrp, gabrzb, gabrb4, 103456734 [GABRR], 103457987 [GABRR], 103457991 [GABRR], 103458816 [GABRR], 103476072 [GABRA], 103476088 [GABRB], 103476105 [GABRG]) and slc6a11b/103459509 [SLC6A13]/103464597 [SLC6A13] (relation type not given)
* gabbr2/gabbr1a -> gnb5b group
* Glycine is linked to glra1 group (glra1, glrbb, glra3, 103470521 [GLRB]) and slc6a5/slc6a9 (relation type not given)
* Cl- is linked to glra1 group (relation type not given)
* 4-Aminobutanoate is linked to slc32a1/103457356 [SLC32A]/103468036 [SLC32A] (relation type not given)
* ATP/ADP/UTP is linked to p2ry1 group (p2ry1, p2ry2.1, p2ry4, p2ry6, 103467864 [P2RY1], 103467866 [P2RY1], 103467868 [P2RY1], 103467870 [P2RY1], 103467871 [P2RY1], 103480139 [P2RY4]) (relation type not given)
* p2ry1 group -> gna11b group
* Acetylcholine is linked to chrm3a group (chrm3a, chrm3, chrm5b, chrm5a), chrm2a group (chrm2a, chrm4b, chrm4a, 103466077 [CHRM2]) and chrna3 group (chrna3, chrna4b, chrna7a, chrna11, chrnb5b, chrnb2, chrnb4, 103464217 [CHRNA7], 103471386 [CHRNA7], 103478178 [CHRNA7], 103464242 [CHRNB2], 103464230 [CHRNA6]) (relation type not given)
* chrm2a group -> gnb5b group
* chrm3a group -> gna11b group
* Glycine is linked to slc32a1/103457356 [SLC32A]/103468036 [SLC32A] (relation type not given)
* ADP/UDP-glucose is linked to p2ry12 group (p2ry12, 103474697 [P2RY13], 103474729 [P2RY13], 103474730 [P2RY13], 103460051 [P2RY14], 103460053 [P2RY14], 103460074 [P2RY14], 103475247 [P2RY14], 103475248 [P2RY14], 103475250 [P2RY14], 103475251 [P2RY14]) (relation type not given)
* p2ry12 group -> gnb5b group
* ATP is linked to p2rx2 group (p2rx2, p2rx1, p2rx3b, p2rx3a, p2rx4b, p2rx5) (relation type not given)
* ATP is linked to adora1b group (adora1b, 103464675 [ADORA1], 103464702 [ADORA1], 103464703 [ADORA1], 103464836 [ADORA1], 103464901 [ADORA1], 103458124 [ADORA3]) (relation type not given)
* adora1b group -> gnas/103464384 [GNAS]
* Adenosine is linked to adora2aa/adora2ab/adora2b (relation type not given)
* adora2aa/adora2ab/adora2b -> gnb5b group
* Sodium cation/Calcium cation is linked to p2rx2 group (relation type not given)
* ache/103459627 [ACHE] is linked to chata/chatb via Choline
* Sodium cation/Calcium cation is linked to chrna3 group (relation type not given)
* pomca/103457563 [POMC]/103472811 [POMC] -> mc4r
* mc4r -> gnas/103464384 [GNAS]
* ATP is linked to slc17a9b/103467733 [SLC17A9] (relation type not given)
* Dopamine is linked to drd1b/103466923 [DRD1]/103470866 [DRD1], drd5a/103477185 [DRD5]/103482083 [DRD5], drd2a group (drd2a, drd2l, drd3, drd4-rs, drd4b, 103466330 [DRD2]) and slc6a3 (relation type not given)
* drd1b/103466923 [DRD1]/103470866 [DRD1] -> 103463549 [GNAQ] group
* drd2a group -> gnb5b group
* gnb5b group -| adcy5
* drd5a/103477185 [DRD5]/103482083 [DRD5] -> gnal group (gnal, gnas, 103460154 [GNAL], 103464384 [GNAS])
* gnal group -> adcy5
* adcy5 is linked to prkacba group via 3',5'-Cyclic AMP
* Dopamine is linked to slc18a1/slc18a2 (relation type not given)
* agrp/asip2b/108165703 [AGRP] -| mc4r
* pomca/103457563 [POMC]/103472811 [POMC] -> oprd1a group (oprd1a, oprd1b, oprk1, oprl1, oprm1, 103477308 [OGFR])
* oprd1a group -> gnb5b group
* pdyn -> oprd1a group
* pnocb/pnoca/penka -> oprd1a group
* tac1 -> tacr1a/tacr1b
* tacr1a/tacr1b -> gna11b group
* Serotonin is linked to htr2b/htr2cl1/htr2aa, htr4 group (htr4, htr6, htr7c, htr7, 103473561 [HTR4]), htr1b group (htr1b, htr1d, htr1fa, htr1aa, htr1ab, htr5ab, 103457078 [HTR1], 103458805 [HTR1]), htr3b group (htr3b, htr3a, 103463515 [HTR3], 103463517 [HTR3], 103468831 [HTR3], 103469054 [HTR3], 103469055 [HTR3], 103481493 [HTR3], 103481496 [HTR3], 103481498 [HTR3], 103481499 [HTR3], 103481501 [HTR3], 103481503 [HTR3], 103481819 [HTR3]) and slc6a4b/slc6a4a (relation type not given)
* htr1b group -> gnb5b group
* htr4 group -> gnas/103464384 [GNAS]
* htr2b/htr2cl1/htr2aa -> gna11b group
* tac1 -> tacr2
* tacr2 -> gna11b group
* tacr3l/tacr3a -> gna11b group
* Sodium cation is linked to htr3b group (relation type not given)
* Serotonin is linked to slc18a1/slc18a2 (relation type not given)

[Genes]
* chata (103476855): choline O-acetyltransferase [K00623; EC 2.3.1.6]
* chatb (103481435): choline O-acetyltransferase-like isoform X2 [K00623; EC 2.3.1.6]
* 103459627: cAMP-regulated D2 protein-like [K01049; EC 3.1.1.7]
* ache (103480137): acetylcholinesterase [K01049; EC 3.1.1.7]
* prkcab (103469320): protein kinase C alpha type-like [K02677; EC 2.7.11.13]
* prkcaa (103471309): protein kinase C alpha type isoform X1 [K02677; EC 2.7.11.13]
* chrm2a (103459119): muscarinic acetylcholine receptor M2 [K04130]
* 103466077: muscarinic acetylcholine receptor M2-like [K04130]
* chrm3a (103476719): muscarinic acetylcholine receptor M3 [K04131]
* chrm3 (103482121): muscarinic acetylcholine receptor M3 isoform X1 [K04131]
* chrm4b (103466797): muscarinic acetylcholine receptor M4 isoform X1 [K04132]
* chrm4a (103477206): muscarinic acetylcholine receptor M4-like isoform X1 [K04132]
* chrm5b (103457341): muscarinic acetylcholine receptor M5-like [K04133]
* chrm5a (103458524): muscarinic acetylcholine receptor M5 [K04133]
* adra1aa (103470566): alpha-1A adrenergic receptor [K04135]
* adra1ab (103473975): alpha-1A adrenergic receptor-like [K04135]
* adra1b (103471229): alpha-1B adrenergic receptor [K04136]
* 103476339: alpha-1A adrenergic receptor-like isoform X2 [K04136]
* adra1d (103467354): alpha-1D adrenergic receptor [K04137]
* adra2a (103466293): alpha-2A adrenergic receptor [K04138]
* 103476774: alpha-2A adrenergic receptor-like isoform X1 [K04138]
* adra2b (103470062): alpha-2B adrenergic receptor-like [K04139]
* 103462980: alpha-2Db adrenergic receptor-like [K04140]
* adra2c (103464341): alpha-2C adrenergic receptor-like [K04140]
* adra2db (103471265): alpha-2Db adrenergic receptor-like [K04140]
* 103480445: alpha-2 adrenergic receptor-like [K04140]
* adrb1 (103481286): beta-1 adrenergic receptor [K04141]
* 103475673: beta-2 adrenergic receptor-like [K04142]
* 103466923: D(1) dopamine receptor-like [K04144]
* 103470866: LOW QUALITY PROTEIN: D(1) dopamine receptor-like [K04144]
* drd1b (103475379): D(1)-like dopamine receptor [K04144]
* 103466330: putative tyramine receptor 2 [K04145]
* drd2a (103474584): D(2) dopamine receptor [K04145]
* drd2l (103477881): D(2)-like dopamine receptor [K04145]
* drd3 (103456651): dopamine receptor D3 [K04146]
* drd4-rs (103459826): D(4) dopamine receptor isoform X2 [K04147]
* drd4b (103463031): D(4) dopamine receptor-like [K04147]
* hrh1 (103464440): histamine H1 receptor [K04149]
* hrh2a (103471339): histamine H2 receptor-like [K04150]
* hrh2b (103475871): histamine H2 receptor-like isoform X1 [K04150]
* 103463815: histamine H3 receptor-like [K04151]
* 103479572: histamine H3 receptor [K04151]
* 103457078: 5-hydroxytryptamine receptor 1B-like [K04153]
* htr1b (103458804): 5-hydroxytryptamine receptor 1 [K04153]
* 103458805: 5-hydroxytryptamine receptor 1B [K04153]
* htr1d (103458829): 5-hydroxytryptamine receptor 1D [K04153]
* htr1fa (103461313): 5-hydroxytryptamine receptor 1F [K04153]
* htr1aa (103470150): 5-hydroxytryptamine receptor 1A [K04153]
* htr1ab (103474031): 5-hydroxytryptamine receptor 1A-beta-like [K04153]
* htr2b (103463475): 5-hydroxytryptamine receptor 2B [K04157]
* htr2cl1 (103480397): 5-hydroxytryptamine receptor 2C-like [K04157]
* htr2aa (103481442): 5-hydroxytryptamine receptor 2A [K04157]
* htr4 (103471681): 5-hydroxytryptamine receptor 4 isoform X1 [K04160]
* 103473561: 5-hydroxytryptamine receptor 4-like [K04160]
* htr5ab (103456905): 5-hydroxytryptamine receptor 5A [K04161]
* htr6 (103467104): 5-hydroxytryptamine receptor 6 [K04162]
* htr7c (103469724): 5-hydroxytryptamine receptor 7-like [K04163]
* htr7 (103477178): 5-hydroxytryptamine receptor 7 [K04163]
* mc4r (103456700): melanocortin receptor 4 [K04202]
* oprd1a (103471988): delta-type opioid receptor-like isoform X1 [K04213]
* oprd1b (103478446): delta-type opioid receptor isoform X1 [K04213]
* oprk1 (103456854): kappa-type opioid receptor [K04214]
* oprk1 (103479830): delta-type opioid receptor-like [K04214]
* oprm1 (103476699): delta-type opioid receptor-like isoform X2 [K04215]
* oprl1 (103460628): delta-type opioid receptor [K04216]
* tacr1a (103469542): substance-P receptor-like [K04222]
* tacr1b (103473191): substance-P receptor-like [K04222]
* tacr2 (103462827): substance-P receptor-like [K04223]
* tacr3l (103466251): neuromedin-K receptor-like [K04224]
* tacr3a (103467458): neuromedin-K receptor [K04224]
* 103464675: adenosine receptor A1-like [K04265]
* 103464702: adenosine receptor A1-like [K04265]
* 103464703: adenosine receptor A1-like [K04265]
* 103464836: adenosine receptor A1-like [K04265]
* 103464901: adenosine receptor A1-like [K04265]
* adora1b (103467282): adenosine receptor A1-like [K04265]
* adora2aa (103469519): adenosine receptor A2a [K04266]
* adora2ab (103473602): adenosine receptor A2a-like [K04266]
* adora2b (103476035): adenosine receptor A2b [K04267]
* 103458124: adenosine receptor A3-like [K04268]
* p2ry2.1 (103474509): P2Y purinoceptor 2 isoform X1 [K04269]
* 103467864: P2Y purinoceptor 1-like [K04270]
* 103467866: P2Y purinoceptor 1-like [K04270]
* 103467868: P2Y purinoceptor 1-like [K04270]
* 103467870: P2Y purinoceptor 1-like [K04270]
* 103467871: P2Y purinoceptor 1-like [K04270]
* p2ry1 (103474704): P2Y purinoceptor 1 [K04270]
* p2ry4 (103471619): P2Y purinoceptor 4 [K04271]
* 103480139: P2Y purinoceptor 3-like [K04271]
* p2ry6 (103474505): P2Y purinoceptor 6 [K04272]
* p2ry12 (103474698): P2Y purinoceptor 12-like [K04298]
* 103460051: P2Y purinoceptor 14-like [K04299]
* 103460053: P2Y purinoceptor 14-like isoform X1 [K04299]
* 103460074: P2Y purinoceptor 14-like [K04299]
* 103475247: P2Y purinoceptor 14-like [K04299]
* 103475248: P2Y purinoceptor 14-like [K04299]
* 103475250: P2Y purinoceptor 14-like [K04299]
* 103475251: P2Y purinoceptor 14-like [K04299]
* prkacba (103464159): cAMP-dependent protein kinase catalytic subunit beta isoform X1 [K04345; EC 2.7.11.11]
* prkacaa (103468785): cAMP-dependent protein kinase catalytic subunit alpha isoform X1 [K04345; EC 2.7.11.11]
* prkacbb (103479663): cAMP-dependent protein kinase catalytic subunit beta-like isoform X1 [K04345; EC 2.7.11.11]
* prkacab (103481100): cAMP-dependent protein kinase catalytic subunit alpha [K04345; EC 2.7.11.11]
* gng12b (103463990): guanine nucleotide-binding protein G(I)/G(S)/G(O) subunit gamma-12-like [K04347]
* gng12a (103479128): guanine nucleotide-binding protein G(I)/G(S)/G(O) subunit gamma-12 [K04347]
* gnao1b (103462546): guanine nucleotide-binding protein G(o) subunit alpha-like [K04534]
* gnao1a (103466722): guanine nucleotide-binding protein G(o) subunit alpha isoform X1 [K04534]
* gnb1b (103464516): guanine nucleotide-binding protein G(I)/G(S)/G(T) subunit beta-1-like [K04536]
* gnb1 (103467036): guanine nucleotide-binding protein G(I)/G(S)/G(T) subunit beta-1 [K04536]
* gnb4 (103464140): guanine nucleotide-binding protein subunit beta-4 isoform X1 [K04538]
* gnb5b (103462170): guanine nucleotide-binding protein subunit beta-5-like [K04539]
* gnb5a (103466457): guanine nucleotide-binding protein subunit beta-5 [K04539]
* gng3 (103476208): guanine nucleotide-binding protein G(I)/G(S)/G(O) subunit gamma-3 [K04540]
* gng4 (103477260): guanine nucleotide-binding protein G(I)/G(S)/G(O) subunit gamma-4 [K04541]
* gng5 (103464152): guanine nucleotide-binding protein G(I)/G(S)/G(O) subunit gamma-5 [K04542]
* 103468179: guanine nucleotide-binding protein G(I)/G(S)/G(O) subunit gamma-5-like [K04542]
* 103479858: guanine nucleotide-binding protein G(I)/G(S)/G(O) subunit gamma-5-like [K04542]
* gng7 (103458441): guanine nucleotide-binding protein G(I)/G(S)/G(O) subunit gamma-7 [K04543]
* 103469304: guanine nucleotide-binding protein G(I)/G(S)/G(O) subunit gamma-7-like [K04543]
* gng8 (103475442): guanine nucleotide-binding protein G(I)/G(S)/G(O) subunit gamma-8 [K04544]
* 103465545: guanine nucleotide-binding protein G(I)/G(S)/G(O) subunit gamma-10 [K04545]
* gng10 (103473478): guanine nucleotide-binding protein G(I)/G(S)/G(O) subunit gamma-10 [K04545]
* gngt1 (103472243): guanine nucleotide-binding protein G(T) subunit gamma-T1 [K04548]
* gngt2b (103481657): guanine nucleotide-binding protein G(I)/G(S)/G(O) subunit gamma-T2 [K04549]
* grm1a (103457526): metabotropic glutamate receptor 1 isoform X1 [K04603]
* grm1b (103458356): metabotropic glutamate receptor 1-like isoform X1 [K04603]
* grm5b (103474487): metabotropic glutamate receptor 5 [K04604]
* grm5a (103475526): metabotropic glutamate receptor 5-like [K04604]
* grm2b (103464548): metabotropic glutamate receptor 2-like isoform X1 [K04605]
* grm2a (103465220): metabotropic glutamate receptor 2 [K04605]
* grm3 (103465992): metabotropic glutamate receptor 3-like [K04606]
* 103466706: metabotropic glutamate receptor 3-like [K04606]
* 103464721: metabotropic glutamate receptor 4-like isoform X1 [K04607]
* 103467650: metabotropic glutamate receptor 4-like isoform X1 [K04607]
* grm6a (103460230): metabotropic glutamate receptor 6-like [K04608]
* grm6b (103465534): metabotropic glutamate receptor 6-like [K04608]
* grm7 (103464253): metabotropic glutamate receptor 7-like isoform X1 [K04609]
* 103467507: metabotropic glutamate receptor 7-like isoform X1 [K04609]
* grm8a (103459427): metabotropic glutamate receptor 8 isoform X1 [K04610]
* gabbr2 (103472290): gamma-aminobutyric acid type B receptor subunit 2 [K04615]
* gabbr1a (103477762): gamma-aminobutyric acid type B receptor subunit 1 [K04615]
* gnai1 (103459297): guanine nucleotide-binding protein G(i) subunit alpha-1 [K04630]
* gnai2b (103464538): guanine nucleotide-binding protein G(i) subunit alpha-2 [K04630]
* 103465228: guanine nucleotide-binding protein G(i) subunit alpha-2-like [K04630]
* 103466076: guanine nucleotide-binding protein G(i) subunit alpha-1 [K04630]
* gnai3 (103467178): guanine nucleotide-binding protein G(k) subunit alpha isoform X1 [K04630]
* 103464384: guanine nucleotide-binding protein G(s) subunit alpha-like [K04632]
* gnas (103468030): guanine nucleotide-binding protein G(s) subunit alpha [K04632]
* 103460154: guanine nucleotide-binding protein G(olf) subunit alpha [K04633]
* gnal (103479907): guanine nucleotide-binding protein G(olf) subunit alpha isoform X1 [K04633]
* 103463549: guanine nucleotide-binding protein G(q) subunit alpha-like [K04634]
* 103470235: guanine nucleotide-binding protein G(q) subunit alpha isoform X1 [K04634]
* 103473464: guanine nucleotide-binding protein subunit alpha-11-like [K04634]
* 103473465: guanine nucleotide-binding protein G(q) subunit alpha-like [K04634]
* gna11b (103458452): guanine nucleotide-binding protein G(q) subunit alpha isoform X1 [K04635]
* chrna3 (103462694): neuronal acetylcholine receptor subunit alpha-3 isoform X1 [K04805]
* chrna4b (103467111): neuronal acetylcholine receptor subunit alpha-4 isoform X1 [K04806]
* 103464230: neuronal acetylcholine receptor subunit alpha-3-like isoform X1 [K04808]
* chrna7a (103462128): neuronal acetylcholine receptor subunit alpha-7 [K04809]
* 103464217: neuronal acetylcholine receptor subunit alpha-7-like isoform X1 [K04809]
* 103471386: neuronal acetylcholine receptor subunit alpha-7-like [K04809]
* chrna11 (103472688): cholinergic receptor, nicotinic, alpha 11 [K04809]
* 103478178: neuronal acetylcholine receptor subunit alpha-7-like isoform X1 [K04809]
* 103464242: neuronal acetylcholine receptor subunit beta-2-like [K04813]
* chrnb5b (103471382): neuronal acetylcholine receptor subunit beta-2 isoform X1 [K04813]
* chrnb2 (103478157): neuronal acetylcholine receptor subunit beta-2 [K04813]
* chrnb4 (103462695): neuronal acetylcholine receptor subunit beta-4 isoform X1 [K04815]
* 103463515: 5-hydroxytryptamine receptor 3C-like [K04819]
* 103463517: uncharacterized protein LOC103463517 [K04819]
* 103468831: ligand-gated cation channel ZACN-like [K04819]
* 103469054: 5-hydroxytryptamine receptor 3A isoform X1 [K04819]
* 103469055: 5-hydroxytryptamine receptor 3A-like [K04819]
* htr3b (103476318): 5-hydroxytryptamine receptor 3B isoform X1 [K04819]
* htr3a (103476319): 5-hydroxytryptamine receptor 3A isoform X1 [K04819]
* 103481493: 5-hydroxytryptamine receptor 3A-like [K04819]
* 103481496: 5-hydroxytryptamine receptor 3A-like [K04819]
* 103481498: 5-hydroxytryptamine receptor 3A-like [K04819]
* 103481499: 5-hydroxytryptamine receptor 3E-like isoform X1 [K04819]
* 103481501: 5-hydroxytryptamine receptor 3A-like [K04819]
* 103481503: 5-hydroxytryptamine receptor 3A-like [K04819]
* 103481819: 5-hydroxytryptamine receptor 3A-like [K04819]
* slc6a2 (103462670): solute carrier family 6 (neurotransmitter transporter, noradrenalin) member 2 [K05035]
* slc6a3 (103478700): solute carrier family 6 (neurotransmitter transporter, dopamine) member 3 [K05036]
* slc6a4b (103470329): solute carrier family 6 (neurotransmitter transporter, serotonin) member 4 [K05037]
* slc6a4a (103474803): solute carrier family 6 (neurotransmitter transporter, serotonin) member 4 [K05037]
* slc6a5 (103463017): solute carrier family 6 (neurotransmitter transporter, glycine) member 5/9 [K05038]
* slc6a9 (103479186): solute carrier family 6 (neurotransmitter transporter, glycine) member 5/9 [K05038]
* slc6a11b (103464437): solute carrier family 6 (neurotransmitter transporter, GABA) member 11 [K05044]
* 103459509: sodium- and chloride-dependent GABA transporter 2-like [K05046]
* 103464597: sodium- and chloride-dependent GABA transporter 2-like isoform X1 [K05046]
* gabra2a (103458992): gamma-aminobutyric acid receptor subunit alpha-2 [K05175]
* gabra3 (103460462): gamma-aminobutyric acid receptor subunit alpha-2 isoform X1 [K05175]
* gabra5 (103463919): gamma-aminobutyric acid receptor subunit alpha-5 isoform X1 [K05175]
* gabra2b (103471038): gamma-aminobutyric acid receptor subunit alpha-2 isoform X1 [K05175]
* gabra4 (103471073): gamma-aminobutyric acid receptor subunit alpha-4 [K05175]
* gabra6a (103471198): gamma-aminobutyric acid receptor subunit alpha-6a [K05175]
* gabra6b (103475348): gamma-aminobutyric acid receptor subunit alpha-6 isoform X1 [K05175]
* gabra1 (103475349): gamma-aminobutyric acid receptor subunit alpha-1 [K05175]
* 103476072: gamma-aminobutyric acid receptor subunit alpha-5-like isoform X3 [K05175]
* gabrb1 (103458991): gamma-aminobutyric acid receptor subunit beta-1 [K05181]
* gabrb3 (103463917): gamma-aminobutyric acid receptor subunit beta-3 isoform X1 [K05181]
* gabrb2a (103471717): gamma-aminobutyric acid receptor subunit beta-2a isoform X1 [K05181]
* gabrb2b (103475347): gamma-aminobutyric acid receptor subunit beta-2 isoform X1 [K05181]
* 103476088: gamma-aminobutyric acid receptor subunit beta-3-like isoform X1 [K05181]
* gabrd (103467038): gamma-aminobutyric acid receptor subunit delta isoform X1 [K05184]
* gabrg1 (103459070): gamma-aminobutyric acid receptor subunit gamma-1 isoform X1 [K05186]
* gabrg3 (103463916): gamma-aminobutyric acid receptor subunit gamma-3 [K05186]
* gabrg2 (103475350): gamma-aminobutyric acid receptor subunit gamma-2 isoform X1 [K05186]
* 103476105: gamma-aminobutyric acid receptor subunit gamma-3-like isoform X1 [K05186]
* gabrp (103470885): gamma-aminobutyric acid receptor subunit pi [K05189]
* gabrzb (103477081): gamma-aminobutyric acid receptor subunit pi [K05189]
* 103456734: gamma-aminobutyric acid receptor subunit rho-3-like isoform X1 [K05190]
* 103457987: gamma-aminobutyric acid receptor subunit rho-2 [K05190]
* 103457991: gamma-aminobutyric acid receptor subunit rho-1 isoform X1 [K05190]
* 103458816: gamma-aminobutyric acid receptor subunit rho-1-like [K05190]
* gabrr2a (103459065): gamma-aminobutyric acid receptor subunit rho-2a [K05190]
* gabrr3a (103475436): gamma-aminobutyric acid receptor subunit rho-3 isoform X1 [K05190]
* gabrb4 (103475865): gamma-aminobutyric acid receptor subunit beta-4 isoform X1 [K05192]
* glra1 (103471669): glycine receptor subunit alpha-1 isoform X1 [K05193]
* glra3 (103472169): glycine receptor subunit alpha-3 isoform X1 [K05195]
* 103470521: glycine receptor subunit beta-like [K05196]
* glrbb (103471840): glycine receptor subunit beta [K05196]
* gria1a (103470896): glutamate receptor 1a isoform X1 [K05197]
* gria1b (103476386): glutamate receptor 1 isoform X1 [K05197]
* 103470494: glutamate receptor 2-like isoform X1 [K05198]
* gria2b (103471841): glutamate receptor 2b isoform X7 [K05198]
* gria3b (103471094): glutamate receptor 3b isoform X6 [K05199]
* gria3a (103475748): glutamate receptor 3a isoform X7 [K05199]
* gria4a (103474495): glutamate receptor 4a isoform X1 [K05200]
* gria4b (103476350): glutamate receptor 4b isoform X1 [K05200]
* 103474988: glutamate receptor ionotropic, kainate 1 isoform X1 [K05201]
* grik1a (103475531): glutamate receptor ionotropic, kainate 1 isoform X1 [K05201]
* 103457461: glutamate receptor ionotropic, kainate 2-like isoform X1 [K05202]
* grik2 (103478802): glutamate receptor ionotropic, kainate 2 isoform X1 [K05202]
* grik3 (103477814): glutamate receptor ionotropic, kainate 3 isoform X1 [K05203]
* grik4 (103474574): glutamate receptor ionotropic, kainate 4 isoform X1 [K05204]
* 103472527: glutamate receptor ionotropic, kainate 5-like [K05205]
* grik5 (103478124): glutamate receptor ionotropic, kainate 5 isoform X1 [K05205]
* grin1b (103460558): glutamate receptor ionotropic, NMDA 1b isoform X3 [K05208]
* grin1a (103473962): glutamate receptor ionotropic, NMDA 1a isoform X10 [K05208]
* grin2aa (103468596): glutamate receptor ionotropic, NMDA 2A [K05209]
* grin2ba (103468423): glutamate receptor ionotropic, NMDA 2B isoform X1 [K05210]
* grin2bb (103468798): glutamate receptor, ionotropic, N-methyl D-aspartate 2B, b isoform X1 [K05210]
* grin2ca (103469050): glutamate receptor, ionotropic, N-methyl D-aspartate 2Ca [K05211]
* 103481634: glutamate receptor ionotropic, NMDA 2C-like [K05211]
* grin2da (103472853): uncharacterized protein grin2da [K05212]
* grin2db (103478060): uncharacterized protein grin2db isoform X1 [K05212]
* grin3a (103473551): glutamate receptor ionotropic, NMDA 3A [K05213]
* grin3ba (103458409): glutamate receptor ionotropic, NMDA 3B isoform X1 [K05214]
* grin3bb (103463276): glutamate receptor ionotropic, NMDA 3B [K05214]
* p2rx1 (103476076): P2X purinoceptor 1 isoform X1 [K05215]
* p2rx2 (103470348): P2X purinoceptor 2 isoform X1 [K05216]
* p2rx3b (103470816): P2X purinoceptor 3 [K05217]
* p2rx3a (103471744): P2X purinoceptor 3a isoform X1 [K05217]
* p2rx4b (103469516): P2X purinoceptor 4b isoform X1 [K05218]
* p2rx5 (103476041): P2X purinoceptor 5 [K05219]
* pomca (103457138): pro-opiomelanocortin isoform X1 [K05228]
* 103457563: proopiomelanocortin [K05228]
* 103472811: proopiomelanocortin [K05228]
* agrp (103460510): agouti related protein [K05231]
* asip2b (103479079): agouti related protein [K05231]
* 108165703: agouti related protein [K05231]
* tac1 (103471941): tachykinin 1 [K05239]
* 103458696: excitatory amino acid transporter 3-like [K05612]
* 103467143: excitatory amino acid transporter 3-like isoform X2 [K05612]
* 103467144: excitatory amino acid transporter 3-like isoform X1 [K05612]
* 103467146: excitatory amino acid transporter 3-like isoform X1 [K05612]
* 103467226: excitatory amino acid transporter 3-like [K05612]
* slc1a1 (103480068): excitatory amino acid transporter 3 isoform X2 [K05612]
* slc1a2a (103462732): excitatory amino acid transporter 2-like [K05613]
* slc1a3a (103470222): excitatory amino acid transporter 1 [K05614]
* 103474103: excitatory amino acid transporter 1-like isoform X1 [K05614]
* 103479781: excitatory amino acid transporter 1-like [K05614]
* slc1a6 (103463525): solute carrier family 1 (high affinity glutamate/aspartate transporter), member 6 [K05617]
* slc1a8b (103458434): solute carrier family 1 (glutamate transporter), member 7 [K05618]
* 103463214: solute carrier family 1 (glutamate transporter), member 7 [K05618]
* slc1a7b (103464010): solute carrier family 1 (glutamate transporter), member 7 [K05618]
* slc1a7a (103479193): solute carrier family 1 (glutamate transporter), member 7 [K05618]
* 145551263: solute carrier family 1 (glutamate transporter), member 7 [K05618]
* drd5a (103465024): D(1B) dopamine receptor [K05840]
* 103477185: D(1)-like dopamine receptor [K05840]
* 103482083: D(5)-like dopamine receptor [K05840]
* plcb1l (103457872): 1-phosphatidylinositol 4,5-bisphosphate phosphodiesterase beta-1 [K05858; EC 3.1.4.11]
* plcb4b (103457873): 1-phosphatidylinositol 4,5-bisphosphate phosphodiesterase beta-4 isoform X1 [K05858; EC 3.1.4.11]
* plcb2 (103458561): 1-phosphatidylinositol 4,5-bisphosphate phosphodiesterase beta-2 [K05858; EC 3.1.4.11]
* 103476610: 1-phosphatidylinositol 4,5-bisphosphate phosphodiesterase beta-1-like isoform X1 [K05858; EC 3.1.4.11]
* plcb3 (103480743): 1-phosphatidylinositol 4,5-bisphosphate phosphodiesterase beta-3 isoform X2 [K05858; EC 3.1.4.11]
* gnb3b (103472833): guanine nucleotide-binding protein G(I)/G(S)/G(T) subunit beta-3-like [K07825]
* gnb3a (103477980): guanine nucleotide-binding protein G(I)/G(S)/G(T) subunit beta-3 [K07825]
* gng2 (103458327): guanine nucleotide-binding protein G(I)/G(S)/G(O) subunit gamma-2 [K07826]
* 103463403: adenylate cyclase type 1-like [K08041; EC 4.6.1.1]
* 103479636: adenylate cyclase type 1-like isoform X1 [K08041; EC 4.6.1.1]
* 108167103: LOW QUALITY PROTEIN: adenylate cyclase type 1-like [K08041; EC 4.6.1.1]
* adcy2b (103472071): adenylate cyclase type 2-like isoform X1 [K08042; EC 4.6.1.1]
* adcy2a (103478370): adenylate cyclase type 2-like [K08042; EC 4.6.1.1]
* adcy3b (103457694): adenylate cyclase 3 [K08043; EC 4.6.1.1]
* adcy3a (103478767): adenylate cyclase type 3 isoform X1 [K08043; EC 4.6.1.1]
* adcy5 (103478500): adenylate cyclase type 5 isoform X1 [K08045; EC 4.6.1.1]
* 103467316: adenylate cyclase type 6-like [K08046; EC 4.6.1.1]
* adcy6a (103467625): adenylate cyclase type 6 [K08046; EC 4.6.1.1]
* adcy7 (103462645): adenylate cyclase type 7 isoform X1 [K08047; EC 4.6.1.1]
* 103457562: adenylate cyclase type 8-like isoform X1 [K08048; EC 4.6.1.1]
* adcy8 (103480038): adenylate cyclase type 8 isoform X1 [K08048; EC 4.6.1.1]
* 103481184: adenylate cyclase type 8-like isoform X1 [K08048; EC 4.6.1.1]
* adcy9a (103464021): adenylate cyclase type 9-like [K08049; EC 4.6.1.1]
* adcy9b (103469190): adenylate cyclase type 9 isoform X1 [K08049; EC 4.6.1.1]
* slc18a1 (103470757): MFS transporter, DHA1 family, solute carrier family 18 (vesicular amine transporter), member A1/2 [K08155]
* slc18a2 (103476537): MFS transporter, DHA1 family, solute carrier family 18 (vesicular amine transporter), member A1/2 [K08155]
* 103474697: P2Y purinoceptor 13-like isoform X2 [K08388]
* 103474729: P2Y purinoceptor 13-like [K08388]
* 103474730: P2Y purinoceptor 13-like [K08388]
* slc17a8 (103466091): vesicular glutamate transporter 3 [K12302]
* slc17a9b (103467500): MFS transporter, ACS family, solute carrier family 17 (sodium-dependent inorganic phosphate cotransporter), member 9 [K12303]
* 103467733: MFS transporter, ACS family, solute carrier family 17 (sodium-dependent inorganic phosphate cotransporter), member 9 [K12303]
* 103461945: high-affinity choline transporter 1-like [K14387]
* 103457356: solute carrier family 32 (vesicular inhibitory amino acid transporter) [K15015]
* slc32a1 (103464388): solute carrier family 32 (vesicular inhibitory amino acid transporter) [K15015]
* 103468036: solute carrier family 32 (vesicular inhibitory amino acid transporter) [K15015]
* pdyn (103466990): proenkephalin B (prodynorphin) [K15840]
* pnocb (103457768): proenkephalin A [K18832]
* pnoca (103462190): proenkephalin A [K18832]
* penka (103479219): proenkephalin A [K18832]
* prkcba (103462977): protein kinase C beta type-like isoform X1 [K19662; EC 2.7.11.13]
* prkcbb (103468586): protein kinase C beta type isoform X2 [K19662; EC 2.7.11.13]
* prkcg (103478059): protein kinase C gamma type-like [K19663; EC 2.7.11.13]
* 103477308: opioid growth factor receptor-like protein 1 [K27951]
